Creatine biosynthesis in Nothoprocta pentlandii

Class: Amine and polyamine biosynthesis. Proteins placed by automatic annotation (unreviewed entries).

Sub-pathway: creatine from L-arginine and glycine
Step 1 of 2: glycine amidinotransferase (EC 2.1.4.1). Genes: Gatm (NOTPEN_R01443, A0A7K6ZFI4)
  L-arginine + glycine = guanidinoacetate + L-ornithine [RHEA:13201]
